L-glutamate biosynthesis via GLT pathway in Aspergillus fischeri NRRL 181

Class: Amino-acid biosynthesis. Proteins placed by automatic annotation (unreviewed entries).

Sub-pathway: L-glutamate from 2-oxoglutarate and L-glutamine (NAD(+) route)
Step 1 of 1: glutamate synthase (NADH) (EC 1.4.1.14). Genes: NFIA_017350 (A1D3P1)
  2 L-glutamate + NAD(+) = L-glutamine + 2-oxoglutarate + NADH + H(+) [RHEA:13753]
